Organism: Spirodela polyrhiza
Source: MapMan bin assignment (MapMan store resource 545)

Genes assigned to this bin (1):
- spipo6g0029900

MapMan bin: Amino acid metabolism > amino acid degradation > branched-chain amino acids > branched-chain alpha-keto acid dehydrogenase complex > dihydrolipoamide dehydrogenase component E3
Identifier: 4.6.7.2.3
Parent bin: Amino acid metabolism > amino acid degradation > branched-chain amino acids > branched-chain alpha-keto acid dehydrogenase complex
